Lipopolysaccharide biosynthesis in Vibrio renipiscarius

Class: Bacterial outer membrane biogenesis. Proteins placed by automatic annotation (unreviewed entries).

Member: 3-deoxy-8-phosphooctulonate synthase (EC 2.5.1.55). Genes: kdsA (OJ16_04165, A0A0C2NM09)
  D-arabinose 5-phosphate + phosphoenolpyruvate + H2O = 3-deoxy-alpha-D-manno-2-octulosonate-8-phosphate + phosphate [RHEA:14053]
Member: Kdo2-lipid IVA acyltransferase (EC 2.3.1.241). Genes: lpxL (OJ16_18075, A0A0C2JFJ6), lpxL (OJ16_02900, A0A0C2NZZ5)
  an alpha-Kdo-(2->4)-alpha-Kdo-(2->6)-lipid IVA + a fatty acyl-[ACP] = an alpha-Kdo-(2->4)-alpha-Kdo-(2->6)-(acyl)-lipid IVA + holo-[ACP] [RHEA:69396]
Member: acyl-Kdo2-lipid IVA acyltransferase (EC 2.3.1.243). Genes: lpxM (OJ16_02805, A0A0C2NNZ5)
  an alpha-Kdo-(2->4)-alpha-Kdo-(2->6)-(acyl)-lipid IVA + a fatty acyl-[ACP] = an alpha-Kdo-(2->4)-alpha-Kdo-(2->6)-lipid A + holo-[ACP] [RHEA:69400]
